EIF5A hypusination in Bipolaris maydis ATCC 48331

Class: Protein modification. Proteins placed by automatic annotation (unreviewed entries).

Member: deoxyhypusine monooxygenase (EC 1.14.99.29). Genes: LIA1 (COCC4DRAFT_46310, N4XFV0)
  [eIF5A protein]-deoxyhypusine + AH2 + O2 = [eIF5A protein]-hypusine + A + H2O [RHEA:14101]
